L-proline biosynthesis in Lentinus tigrinus ALCF2SS1-6

Class: Amino-acid biosynthesis. Proteins placed by automatic annotation (unreviewed entries).

Sub-pathway: L-glutamate 5-semialdehyde from L-glutamate
Step 2 of 2: glutamate-5-semialdehyde dehydrogenase (EC 1.2.1.41). Genes: L227DRAFT_654322 (A0A5C2S6S9)
  L-glutamate 5-semialdehyde + phosphate + NADP(+) = L-glutamyl 5-phosphate + NADPH + H(+) [RHEA:19541]

Sub-pathway: L-glutamate 5-semialdehyde from L-ornithine
Step 1 of 1: ornithine aminotransferase (EC 2.6.1.13). Genes: L227DRAFT_521422 (A0A5C2SHV2)
  a 2-oxocarboxylate + L-ornithine = L-glutamate 5-semialdehyde + an L-alpha-amino acid [RHEA:13877]

Sub-pathway: L-proline from L-glutamate 5-semialdehyde
Step 1 of 1: pyrroline-5-carboxylate reductase (EC 1.5.1.2). Genes: L227DRAFT_570109 (A0A5C2T0G5)
  L-proline + NADP(+) = (S)-1-pyrroline-5-carboxylate + NADPH + 2 H(+) [RHEA:14109]
